MapMan bin: RNA processing > RNA 3'-end processing > mRNA polyadenylation > Cleavage and Polyadenylation Specificity Factor (CPSF) complex > component CPSF100/Ydh1
Species: Physcomitrium patens
Database: MapMan bin assignment (PLAZA 5.0)
Identifier: 16.3.1.2.2
Parent bin: RNA processing > RNA 3'-end processing > mRNA polyadenylation > Cleavage and Polyadenylation Specificity Factor (CPSF) complex

Genes assigned to this bin (1):
- LOC112286991 (cleavage and polyadenylation specificity factor subunit 2)
